UDP-N-acetyl-D-glucosamine biosynthesis II

Organism: Zea mays Tzi8
Source: MaizeGDB_E2P2_Tzi8 E2P2 pathway table (computationally predicted pathway/genome database)

Identifier: UDPNACETYLGALSYN-PWY
Synonyms: UDP-N-acetylgalactosamine biosynthesis; hexosamine biosynthetic pathway
Pathway class: UDP-N-acetyl-D-glucosamine Biosynthesis
Evidence in the reference record: computational

Summary (from the reference record of this pathway):
General Information: UDP-N-acetyl-α-D-glucosamine (UDP-GlcNAc) plays an important role in protein and lipid glycosylation in eukaryotes. The glycans on cell surface glycoproteins are instrumental for cell-cell or cell-matrix interactions, although their exact function is poorly understood [PMID 8278542]. Asn (N)-linked glycans (N-glycans) are components of most membrane-associated and secreted proteins in eukaryotic cells. N-glycans are assembled by the initial step of the transfer of a synthesized dolichol-linked oligosaccharide precursor en bloc to a nascent polypeptide chain in the endoplasmic reticulum (see dolichyl-diphosphooligosaccharide biosynthesis) [PMID 17138701]. UDP-GlcNAc also involves the generation of glycosylphosphatidylinositol linkers for anchoring a variety of cell surface molecules to the plasma membrane. Glycosylphosphatidylinositol assembly initiates with the transfer of GlcNAc from UDP-GlcNAc to an L-1-phosphatidyl-inositol (see reaction an L-1-phosphatidyl-inositol + UDP-N-acetyl-α-D-glucosamine = a 6-(N-acetyl-α-D-glucosaminyl)-1-phosphatidyl-1D-myo-inositol + UDP + H+) [PMID 15772281], which is catalyzed by O-linked N-acetylglucosamine transferases (OGTs). OGT activity is required during gametogenesis and embryogenesis [PMID 12136030]. Generation of UDP-GlcNAc is possible by both de novo synthesis (this pathway) and salvage pathways, and the respective enzymes have been identified. In Arabidopsis, enzymes have been predicted to catalyze all the steps of this pathway, but their catalytic activities remain to be ascertained.

Reaction steps:
1. D-glucopyranose + ATP => D-glucopyranose 6-phosphate + ADP + H+ (EC 2.7.1.1, 2.7.1.2; GLUCOKIN-RXN)
   enzyme: hexokinase, encoded by Zm00042ab077900, Zm00042ab115790, Zm00042ab124310, Zm00042ab146080, Zm00042ab158640, Zm00042ab159520, Zm00042ab296620, Zm00042ab298390, Zm00042ab306950, Zm00042ab370060, Zm00042ab380130, Zm00042ab400380, Zm00042ab447720
2. α-D-glucose 6-phosphate <=> β-D-fructofuranose 6-phosphate (EC 5.3.1.9; PGLUCISOM-RXN)
   enzyme: glucose-6-phosphate isomerase, encoded by Zm00042ab060750, Zm00042ab103470, Zm00042ab330540
3. L-glutamine + β-D-fructofuranose 6-phosphate <=> L-glutamate + D-glucosamine 6-phosphate (EC 2.6.1.16; L-GLN-FRUCT-6-P-AMINOTRANS-RXN)
   enzyme: glutamine--fructose-6-phosphate transaminase (isomerizing), encoded by Zm00042ab168820
4. D-glucosamine 6-phosphate + acetyl-CoA => N-acetyl-D-glucosamine 6-phosphate + H+ + coenzyme A (EC 2.3.1.4; GLUCOSAMINEPNACETYLTRANS-RXN)
   enzyme: glucosamine-phosphate N-acetyltransferase, encoded by Zm00042ab197270
5. N-acetyl-D-glucosamine 6-phosphate => N-acetyl-α-D-glucosamine 1-phosphate (EC 5.4.2.3; PHOSACETYLGLUCOSAMINEMUT-RXN)
   enzyme: phosphoacetylglucosamine mutase, encoded by Zm00042ab122820
6. UTP + N-acetyl-α-D-glucosamine 1-phosphate + H+ => UDP-N-acetyl-α-D-glucosamine + diphosphate (EC 2.7.7.23; NAG1P-URIDYLTRANS-RXN)
   enzyme: UDP-N-acetylglucosamine diphosphorylase, encoded by Zm00042ab072060, Zm00042ab152210, Zm00042ab196920, Zm00042ab309370, Zm00042ab358910, Zm00042ab433710, Zm00042ab451630

Genes (26): Zm00042ab077900, Zm00042ab115790, Zm00042ab124310, Zm00042ab146080, Zm00042ab158640, Zm00042ab159520, Zm00042ab296620, Zm00042ab298390, Zm00042ab306950, Zm00042ab370060, Zm00042ab380130, Zm00042ab400380, Zm00042ab447720, Zm00042ab060750, Zm00042ab103470, Zm00042ab330540, Zm00042ab168820, Zm00042ab197270, Zm00042ab122820, Zm00042ab072060, Zm00042ab152210, Zm00042ab196920, Zm00042ab309370, Zm00042ab358910, Zm00042ab433710, Zm00042ab451630
